Neurotrophin signaling pathway - Phyllostomus hastatus (greater spear-nosed bat)
KEGG pathway phas04722
Organism: Phyllostomus hastatus (greater spear-nosed bat) (Eukaryotes > Animals > Mammals > Chiroptera)
The steps and any description are KEGG's general ones. This genome's genes are matched to them by orthology.
Class: Organismal Systems > Nervous system

## Interactions and regulation (reference wiring, genes placed by orthology)
- NGF activates NTRK1 and NGFR by binding.
- NTRK1 activates KIDINS220, SH2B2, SH2B3/SH2B1, SHC1 group (SHC1, SHC2, SHC3, SHC4) and IRS1 by phosphorylation.
- NTRK1 activates FRS2 and PLCG1/PLCG2.
- NTRK1 binds GRB2, ABL1 and MATK.
- FRS2 binds CRKL/CRK.
- CRKL/CRK binds RAPGEF1.
- RAPGEF1 activates RAP1A/RAP1B.
- RAP1A/RAP1B activates BRAF.
- BRAF activates MAP2K1/MAP2K2.
- MAP2K1/MAP2K2 activates MAPK1/MAPK3 by phosphorylation.
- MAPK1/MAPK3 activates RPS6KA2 group (RPS6KA2, RPS6KA6, RPS6KA3, RPS6KA1) and RPS6KA5 by phosphorylation.
- MAPK1/MAPK3 inhibits HRAS/KRAS/NRAS by phosphorylation.
- HRAS/KRAS/NRAS activates RAF1/BRAF and PIK3R1 group (PIK3R1, PIK3R2, PIK3CA, PIK3CB, PIK3CD, 123832298 [PIK3R1_2_3]).
- HRAS/KRAS/NRAS indirectly activates MAP3K3.
- HRAS/KRAS/NRAS indirectly activates MAPK12 group (MAPK12, MAPK11, MAPK13, MAPK14) by phosphorylation.
- MAP3K3 activates MAP2K5 by phosphorylation.
- MAP2K5 activates MAPK7 by phosphorylation.
- MAPK7 activates RPS6KA2 group by phosphorylation.
- RPS6KA2 group activates ATF4 by phosphorylation.
- RPS6KA2 group inhibits HRAS/KRAS/NRAS by phosphorylation.
- ATF4 induces expression of BCL2.
- RAF1/BRAF activates MAP2K1/MAP2K2 by phosphorylation.
- MAPK12 group activates MAPKAPK2 by phosphorylation.
- MAPKAPK2 activates ATF4.
- PIK3R1 group activates AKT1/AKT2/AKT3 and PDPK1 via Phosphatidylinositol-3,4,5-trisphosphate.
- PDPK1 activates AKT1/AKT2/AKT3.
- AKT1/AKT2/AKT3 indirectly phosphorylates NFKBIB/NFKBIA/NFKBIE.
- AKT1/AKT2/AKT3 inhibits FOXO3, BAD and GSK3B by phosphorylation.
- FOXO3 induces expression of FASLG.
- NFKBIB/NFKBIA/NFKBIE dissociates from NFKB1/RELA.
- RPS6KA5 activates ATF4 by phosphorylation.
- KIDINS220 binds CRKL/CRK.
- SH2B3/SH2B1 binds GRB2.
- GRB2 binds SOS2/SOS1 and PTPN11.
- PTPN11 binds PIK3R1 group.
- SOS2/SOS1 activates HRAS/KRAS/NRAS.
- SH2B2 binds GRB2.
- IRS1 activates PIK3R1 group.
- SHC1 group binds GAB1 and GRB2.
- GAB1 binds PIK3R1 group.
- PLCG1/PLCG2 activates PRKCD via Diacylglycerol.
- PLCG1/PLCG2 activates CALM1 group (CALM1, CALML4, CALM2, CALM3, CALML3, CALML6, 123821009 [CALM], 123831240 [CALM]) via Calcium cation.
- CALM1 group activates CAMK2A group (CAMK2A, CAMK2B, CAMK2D, CAMK2G, CAMK4).
- CAMK2A group indirectly activates ATF4.
- PRKCD activates MAP2K1/MAP2K2.
- NGFR binds ARHGDIB/ARHGDIA/ARHGDIG, PRDM4, MAGED1, TRAF6, RIPK2, IRAK1 group (IRAK1, IRAK2, IRAK3, IRAK4) and SORT1.
- NGFR inhibits RHOA/123824520 [RHOA].
- NGFR activates CDC42, RAC1 and BEX3.
- NGFR inhibits PIK3R1 group via N-Acylsphingosine.
- ARHGDIB/ARHGDIA/ARHGDIG activates RHOA/123824520 [RHOA].
- TRAF6 activates MAPK10/MAPK9/MAPK8.
- MAPK10/MAPK9/MAPK8 activates JUN and TP53.
- TP53 activates BAX.
- BEX3 binds YWHAE.
- RAC1 activates MAP3K1 and MAP3K5.
- MAP3K5 activates MAP2K7.
- MAP2K7 activates MAPK10/MAPK9/MAPK8.
- MAP3K1 activates MAP2K7.
- CDC42 activates MAP3K1 and MAP3K5.
- BDNF activates NTRK2 and NGFR by binding.
- NTRK2 activates SH2B2, SH2B3/SH2B1, SHC1 group and IRS1 by phosphorylation.
- NTRK2 binds GRB2, ABL1 and MATK.
- NTRK2 activates PLCG1/PLCG2.
- NTF4 activates NTRK2 and NGFR by binding.
- NTF3 activates NTRK1, NTRK2, NTRK3 and NGFR by binding.
- NTRK3 activates SH2B2, SH2B3/SH2B1, SHC1 group and IRS1 by phosphorylation.
- NTRK3 binds GRB2, ABL1 and MATK.
- NTRK3 activates PLCG1/PLCG2.
- TP73 inhibits TP53.
- The complex of IRAK1 group + TRAF6 indirectly activates IKBKB.
- IKBKB phosphorylates NFKBIB/NFKBIA/NFKBIE.

## Genes
- PIK3CA (123826750): phosphatidylinositol 4,5-bisphosphate 3-kinase catalytic subunit alpha isoform [K00922; EC 2.7.1.153]
- PIK3CB (123830565): phosphatidylinositol 4,5-bisphosphate 3-kinase catalytic subunit beta isoform isoform X1 [K00922; EC 2.7.1.153]
- PIK3CD (123831922): phosphatidylinositol 4,5-bisphosphate 3-kinase catalytic subunit delta isoform isoform X1 [K00922; EC 2.7.1.153]
- PLCG1 (123814793): 1-phosphatidylinositol 4,5-bisphosphate phosphodiesterase gamma-1 isoform X1 [K01116; EC 3.1.4.11]
- BAD (123829336): bcl2-associated agonist of cell death [K02158]
- BAX (123830279): apoptosis regulator BAX [K02159]
- BCL2 (123826047): apoptosis regulator Bcl-2 [K02161]
- CALM1 (123808002): calmodulin-1 [K02183]
- CALML4 (123808036): calmodulin-like protein 4 isoform X1 [K02183]
- CALM2 (123811737): calmodulin-2 [K02183]
- 123821009: calmodulin-1-like [K02183]
- CALM3 (123823025): calmodulin-3 [K02183]
- CALML3 (123831226): calmodulin-like protein 3 [K02183]
- 123831240: calmodulin-like [K02183]
- CALML6 (123831845): calmodulin-like protein 6 isoform X1 [K02183]
- NFKB1 (123806785): nuclear factor NF-kappa-B p105 subunit isoform X1 [K02580]
- NFKBIB (123823806): NF-kappa-B inhibitor beta [K02581]
- NGF (123804625): beta-nerve growth factor [K02582]
- NGFR (123817259): tumor necrosis factor receptor superfamily member 16 [K02583]
- PIK3R1 (123824527): phosphatidylinositol 3-kinase regulatory subunit alpha isoform X1 [K02649]
- PIK3R2 (123828291): phosphatidylinositol 3-kinase regulatory subunit beta [K02649]
- 123832298: phosphatidylinositol 3-kinase regulatory subunit gamma isoform X1 [K02649]
- HRAS (123807317): GTPase HRas isoform X1 [K02833]
- GSK3B (123827255): glycogen synthase kinase-3 beta isoform X1 [K03083; EC 2.7.11.26]
- SOS2 (123807983): son of sevenless homolog 2 isoform X1 [K03099]
- SOS1 (123811120): son of sevenless homolog 1 isoform X1 [K03099]
- TRAF6 (123809979): TNF receptor-associated factor 6 [K03175; EC 2.3.2.27]
- NTRK1 (123804735): high affinity nerve growth factor receptor [K03176; EC 2.7.10.1]
- RAP1A (123804635): ras-related protein Rap-1A [K04353]
- BDNF (123810054): brain-derived neurotrophic factor isoform X1 [K04355]
- NTF3 (123810671): neurotrophin-3 [K04356]
- NTRK2 (123820257): BDNF/NT-3 growth factors receptor isoform X1 [K04360; EC 2.7.10.1]
- GRB2 (123817350): growth factor receptor-bound protein 2 [K04364]
- BRAF (123829653): serine/threonine-protein kinase B-raf isoform X1 [K04365; EC 2.7.11.1]
- RAF1 (123814364): RAF proto-oncogene serine/threonine-protein kinase isoform X1 [K04366; EC 2.7.11.1]
- MAP2K1 (123808110): dual specificity mitogen-activated protein kinase kinase 1 isoform X1 [K04368; EC 2.7.12.2]
- MAP2K2 (123813640): dual specificity mitogen-activated protein kinase kinase 2 [K04369; EC 2.7.12.2]
- MAPK1 (123806569): mitogen-activated protein kinase 1 [K04371; EC 2.7.11.24]
- MAPK3 (123825523): mitogen-activated protein kinase 3 [K04371; EC 2.7.11.24]
- RPS6KA2 (123821447): ribosomal protein S6 kinase alpha-2 isoform X1 [K04373; EC 2.7.11.1]
- RPS6KA6 (123824309): ribosomal protein S6 kinase alpha-6 isoform X1 [K04373; EC 2.7.11.1]
- RPS6KA3 (123829882): ribosomal protein S6 kinase alpha-3 isoform X1 [K04373; EC 2.7.11.1]
- RPS6KA1 (123831786): ribosomal protein S6 kinase alpha-1 isoform X1 [K04373; EC 2.7.11.1]
- ATF4 (123816126): cyclic AMP-dependent transcription factor ATF-4 [K04374]
- FASLG (123818449): tumor necrosis factor ligand superfamily member 6 [K04389]
- RAC1 (123810462): ras-related C3 botulinum toxin substrate 1 [K04392]
- CDC42 (123831835): cell division control protein 42 homolog isoform X1 [K04393]
- MAP3K1 (123819501): mitogen-activated protein kinase kinase kinase 1 [K04416; EC 2.7.11.25]
- MAP3K3 (123816809): mitogen-activated protein kinase kinase kinase 3 isoform X1 [K04421; EC 2.7.11.25]
- MAP3K5 (123821582): mitogen-activated protein kinase kinase kinase 5 [K04426; EC 2.7.11.25]
- MAP2K7 (123826609): dual specificity mitogen-activated protein kinase kinase 7 isoform X1 [K04431; EC 2.7.12.2]
- CRKL (123806597): crk-like protein isoform X1 [K04438]
- CRK (123817321): adapter molecule crk isoform X1 [K04438]
- MAPK10 (123806902): mitogen-activated protein kinase 10 isoform X1 [K04440; EC 2.7.11.24]
- MAPK9 (123807193): mitogen-activated protein kinase 9 isoform X1 [K04440; EC 2.7.11.24]
- MAPK8 (123820887): mitogen-activated protein kinase 8 isoform X1 [K04440; EC 2.7.11.24]
- MAPK12 (123816206): mitogen-activated protein kinase 12 [K04441; EC 2.7.11.24]
- MAPK11 (123816247): mitogen-activated protein kinase 11 isoform X1 [K04441; EC 2.7.11.24]
- MAPK13 (123822258): mitogen-activated protein kinase 13 [K04441; EC 2.7.11.24]
- MAPK14 (123822259): mitogen-activated protein kinase 14 isoform X1 [K04441; EC 2.7.11.24]
- MAPKAPK2 (123820667): MAP kinase-activated protein kinase 2 [K04443; EC 2.7.11.1]
- RPS6KA5 (123808550): ribosomal protein S6 kinase alpha-5 [K04445; EC 2.7.11.1]
- JUN (123831409): transcription factor AP-1 [K04448]
- TP53 (123809443): cellular tumor antigen p53 [K04451]
- AKT1 (123808608): RAC-alpha serine/threonine-protein kinase [K04456; EC 2.7.11.1]
- AKT2 (123823743): RAC-beta serine/threonine-protein kinase [K04456; EC 2.7.11.1]
- AKT3 (123832297): RAC-gamma serine/threonine-protein kinase [K04456; EC 2.7.11.1]
- MAP2K5 (123808725): dual specificity mitogen-activated protein kinase kinase 5 isoform X1 [K04463; EC 2.7.12.2]
- MAPK7 (123809287): mitogen-activated protein kinase 7 [K04464; EC 2.7.11.24]
- PSEN1 (123808027): presenilin 1 [K04505; EC 3.4.23.-]
- 123824520: transforming protein RhoA-like isoform X1 [K04513]
- RHOA (123830380): transforming protein RhoA [K04513]
- CAMK2A (123806400): calcium/calmodulin-dependent protein kinase type II subunit alpha isoform X1 [K04515; EC 2.7.11.17]
- CAMK2B (123811379): calcium/calmodulin-dependent protein kinase type II subunit beta isoform X1 [K04515; EC 2.7.11.17]
- CAMK2D (123813723): calcium/calmodulin-dependent protein kinase type II subunit delta isoform X1 [K04515; EC 2.7.11.17]
- CAMK2G (123821027): calcium/calmodulin-dependent protein kinase type II subunit gamma isoform X1 [K04515; EC 2.7.11.17]
- PSEN2 (123805170): presenilin 2 [K04522; EC 3.4.23.-]
- IRAK1 (123823090): interleukin-1 receptor-associated kinase 1 isoform X1 [K04730; EC 2.7.11.1]
- IRAK2 (123814442): interleukin-1 receptor-associated kinase-like 2 [K04731; EC 2.7.11.1]
- IRAK3 (123812934): interleukin-1 receptor-associated kinase 3 [K04732; EC 2.7.11.1]
- IRAK4 (123812800): interleukin-1 receptor-associated kinase 4 isoform X1 [K04733; EC 2.7.11.1]
- NFKBIA (123825207): NF-kappa-B inhibitor alpha [K04734]
- RELA (123829518): transcription factor p65 [K04735]
- NTRK3 (123809782): NT-3 growth factor receptor isoform X1 [K05101; EC 2.7.10.1]
- PLCG2 (123805718): 1-phosphatidylinositol 4,5-bisphosphate phosphodiesterase gamma-2 [K05859; EC 3.1.4.11]
- CAMK4 (123818083): calcium/calmodulin-dependent protein kinase type IV [K05869; EC 2.7.11.17]
- NFKBIE (123821614): NF-kappa-B inhibitor epsilon [K05872]
- PRKCD (123814537): protein kinase C delta type [K06068; EC 2.7.11.13]
- PDPK1 (123807097): 3-phosphoinositide-dependent protein kinase 1 [K06276; EC 2.7.11.1]
- RAPGEF1 (123823357): rap guanine nucleotide exchange factor 1 isoform X1 [K06277]
- SHC1 (123804815): SHC-transforming protein 1 isoform X1 [K06279]
- ABL1 (123823364): tyrosine-protein kinase ABL1 isoform X1 [K06619; EC 2.7.10.2]
- YWHAE (123816661): 14-3-3 protein epsilon isoform X1 [K06630]
- SH2B2 (123806264): SH2B adapter protein 2 [K07193]
- IKBKB (123807522): inhibitor of nuclear factor kappa-B kinase subunit beta isoform X1 [K07209; EC 2.7.11.10]
- PTPN11 (123820995): tyrosine-protein phosphatase non-receptor type 11 isoform X1 [K07293; EC 3.1.3.48]
- KRAS (123812406): GTPase KRas isoform X1 [K07827]
- NRAS (123804414): GTPase NRas [K07828]
- RAP1B (123812719): ras-related protein Rap-1b [K07836]
- RIPK2 (123820979): receptor-interacting serine/threonine-protein kinase 2 isoform X1 [K08846; EC 2.7.11.1]
- MATK (123814215): megakaryocyte-associated tyrosine-protein kinase [K08888; EC 2.7.10.2]
- FOXO3 (123821950): forkhead box protein O3 [K09408]
- GAB1 (123813767): GRB2-associated-binding protein 1 isoform X1 [K09593]
- TP73 (123831680): tumor protein p73 [K10148]
- SORT1 (123804832): sortilin [K12388]
- NTF4 (123830318): neurotrophin-4 [K12457]
- SH2B3 (123822979): SH2B adaptor protein 1/3 [K12459]
- SH2B1 (123825464): SH2B adaptor protein 1/3 [K12459]
- KIDINS220 (123822593): ankyrin repeat-rich membrane spanning protein [K12460]
- FRS2 (123812490): fibroblast growth factor receptor substrate 2 [K12461]
- ARHGDIB (123812624): Rho GDP-dissociation inhibitor [K12462]
- ARHGDIA (123816910): Rho GDP-dissociation inhibitor [K12462]
- ARHGDIG (123825549): Rho GDP-dissociation inhibitor [K12462]
- PRDM4 (123810677): PR domain zinc finger protein 4 isoform X1 [K12463; EC 2.1.1.-]
- MAGED1 (123813598): melanoma-associated antigen D1 [K12464]
- BEX3 (123805128): protein BEX3 [K12465]
- IRS1 (123828676): insulin receptor substrate 1 [K16172]
- SHC2 (123813838): SHC-transforming protein 2 [K17447]
- SHC3 (123815569): SHC-transforming protein 3 isoform X1 [K17448]
- SHC4 (123808639): SHC-transforming protein 4 [K17449]
